Organism: Geotalea uraniireducens Rf4. Proteins placed by automatic annotation (unreviewed entries).

Sub-pathway: AMP from IMP
Step 2 of 2: adenylosuccinate lyase (EC 4.3.2.2). Genes: Gura_2064 (A5G386)
  (2S)-2-[5-amino-1-(5-phospho-beta-D-ribosyl)imidazole-4-carboxamido]succinate = 5-amino-1-(5-phospho-beta-D-ribosyl)imidazole-4-carboxamide + fumarate [RHEA:23920]
  N(6)-(1,2-dicarboxyethyl)-AMP = fumarate + AMP [RHEA:16853]

Pathway: AMP biosynthesis via de novo pathway (purine metabolism) in Geotalea uraniireducens Rf4.
